Tetrahydrofolate interconversion in Musca domestica

Class: One-carbon metabolism. Proteins placed by automatic annotation (unreviewed entries).

Member: glycine hydroxymethyltransferase (EC 2.1.2.1). Genes: T1PFC6
  (6R)-5,10-methylene-5,6,7,8-tetrahydrofolate + glycine + H2O = (6S)-5,6,7,8-tetrahydrofolate + L-serine [RHEA:15481]
Member: methenyltetrahydrofolate cyclohydrolase (EC 3.5.4.9); formate--tetrahydrofolate ligase (EC 6.3.4.3). Genes: T1P9G4
  (6R)-5,10-methenyltetrahydrofolate + H2O = (6R)-10-formyltetrahydrofolate + H(+) [RHEA:23700]
  (6S)-5,6,7,8-tetrahydrofolate + formate + ATP = (6R)-10-formyltetrahydrofolate + ADP + phosphate [RHEA:20221]
